Organism: Salinicola corii. Proteins placed by automatic annotation (unreviewed entries).

Sub-pathway: 2,5-dioxopentanoate from D-glucarate
Step 2 of 2: 5-dehydro-4-deoxyglucarate dehydratase (EC 4.2.1.41). Genes: kdgD (F0A16_18565, A0A640W8G4)
  5-dehydro-4-deoxy-D-glucarate + H(+) = 2,5-dioxopentanoate + CO2 + H2O [RHEA:24608]

Pathway: D-glucarate degradation (carbohydrate acid metabolism) in Salinicola corii.
